Organism: Aggregatimonas sangjinii F202Z8, genome GCF_005943945.1 (Bacteroidota); 2 of 24 orthologous groups of one pathway present.

- CysG, Uroporphyrinogen-III C-methyltransferase (COG0007; EC 2.1.1.107): FGM00_RS02165 (WP_138851332.1, 287 aa), FGM00_RS16950 (WP_138854055.1, 257 aa)
  uroporphyrinogen III + 2 S-adenosyl-L-methionine = precorrin-2 + 2 S-adenosyl-L-homocysteine + H(+)
- PduO, Cob(II)alamin adenosyltransferase (COG2096; EC 2.5.1.17): FGM00_RS11620 (WP_138853068.1, 191 aa)
  (1) 2 cob(II)alamin + reduced [electron-transfer flavoprotein] + 2 ATP = 2 adenosylcob(III)alamin + 2 triphosphate + oxidized [electron-transfer flavoprotein] + 3 H(+). (2) 2 cob(II)yrinate a,c diamide + reduced [electron-transfer flavoprotein] + 2 ATP = 2 adenosylcob(III)yrinate a,c-diamide + 2 triphosphate + oxidized [electron-transfer flavoprotein] + 3 H(+)
Not found in this genome: CobF (COG2243), CobJ (COG1010), CobM (COG2875), CobK (COG2099), CobL (COG2241), CobL (COG2242), CobH (COG2082), CobB (COG1797), CobN (COG1429), CobT2 (COG4547), BtuR (COG2109), CobQ (COG1492), CbiB (COG1270), CobY (COG2266), CobU (COG2087), CobS (COG0368), CbiK (COG4822), SirB (COG2138), CbiG (COG2073), CbiD (COG1903), CobT (COG2038), CbiZ (COG1865)

Pathway or system: Cobalamine/B12 biosynthesis.
